Organism: Puniceicoccus vermicola. Proteins placed by automatic annotation (unreviewed entries).

Sub-pathway: D-glyceraldehyde 3-phosphate and acetaldehyde from 2-deoxy-alpha-D-ribose 1-phosphate
Step 2 of 2: deoxyribose-phosphate aldolase (EC 4.1.2.4). Genes: deoC (H5P30_10010, A0A7X1AY25)
  2-deoxy-D-ribose 5-phosphate = D-glyceraldehyde 3-phosphate + acetaldehyde [RHEA:12821]

Pathway: 2-deoxy-D-ribose 1-phosphate degradation (carbohydrate degradation) in Puniceicoccus vermicola.
